# Cyanoamino acid metabolism - Rhizobium favelukesii
KEGG pathway rhl00460
Organism: Rhizobium favelukesii (Prokaryotes > Bacteria > Alphaproteobacteria > Rhizobium)
Derived from the reference map by orthology, which does not show that the pathway is active here.
Class: Metabolism > Metabolism of other amino acids

[Reactions]
- Formamide => Ammonia. Formamide + H2O <=> Formate + Ammonia (R00524, EC 3.5.1.49). Catalysed by formamidase: amiF (LPU83_pLPU83c0720).
- 3-Cyano-L-alanine => gamma-Glutamyl-beta-cyanoalanine. 3-Cyano-L-alanine + L-Glutamate <=> gamma-Glutamyl-beta-cyanoalanine + H2O (R03970, EC 2.3.2.2). Catalysed by gamma-glutamyltranspeptidase / glutathione hydrolase: ggt (LPU83_3505), ggt (LPU83_pLPU83c0160).
- 3-Aminopropiononitrile => gamma-Glutamyl-beta-aminopropiononitrile. 3-Aminopropiononitrile + L-Glutamate <=> gamma-Glutamyl-beta-aminopropiononitrile + H2O (R03971, EC 2.3.2.2). Catalysed by gamma-glutamyltranspeptidase / glutathione hydrolase: ggt.
- Dhurrin => (S)-4-Hydroxymandelonitrile. Dhurrin + H2O <=> (S)-4-Hydroxymandelonitrile + beta-D-Glucose (R10035, EC 3.2.1.21). Catalysed by beta-glucosidase: bgl (LPU83_3652).
- Glycine <=> L-Serine. 5,10-Methylenetetrahydrofolate + Glycine + H2O <=> Tetrahydrofolate + L-Serine (R00945, EC 2.1.2.1). Catalysed by glycine hydroxymethyltransferase: glyA (LPU83_1465).
- Prunasin => Mandelonitrile. Prunasin + H2O <=> Mandelonitrile + D-Glucose (R02558, EC 3.2.1.21). Catalysed by beta-glucosidase: bgl.
- Amygdalin => Prunasin. Prunasin + D-Glucose <=> Amygdalin + H2O (R02985, EC 3.2.1.21). Catalysed by beta-glucosidase: bgl.
- Lotaustralin => (2R)-2-Hydroxy-2-methylbutanenitrile. Lotaustralin + H2O <=> (2R)-2-Hydroxy-2-methylbutanenitrile + beta-D-Glucose (R10039, EC 3.2.1.21). Catalysed by beta-glucosidase: bgl.
- Linamarin => Acetone cyanohydrin. Linamarin + H2O <=> Acetone cyanohydrin + beta-D-Glucose (R10040, EC 3.2.1.21). Catalysed by beta-glucosidase: bgl.
